Tetrahydrofolate interconversion in Heyndrickxia sporothermodurans

Class: One-carbon metabolism. Proteins placed by automatic annotation (unreviewed entries).

Member: glycine hydroxymethyltransferase (EC 2.1.2.1). Genes: glyA (B4102_1967, A0A150L5P4)
  (6R)-5,10-methylene-5,6,7,8-tetrahydrofolate + glycine + H2O = (6S)-5,6,7,8-tetrahydrofolate + L-serine [RHEA:15481]
Member: formate--tetrahydrofolate ligase (EC 6.3.4.3). Genes: fhs (B4102_3425, A0A150KV46)
  (6S)-5,6,7,8-tetrahydrofolate + formate + ATP = (6R)-10-formyltetrahydrofolate + ADP + phosphate [RHEA:20221]
Member: methylenetetrahydrofolate dehydrogenase (NADP(+)) (EC 1.5.1.5); methenyltetrahydrofolate cyclohydrolase (EC 3.5.4.9). Genes: folD (B4102_2662, A0A150LA44)
  (6R)-5,10-methylene-5,6,7,8-tetrahydrofolate + NADP(+) = (6R)-5,10-methenyltetrahydrofolate + NADPH [RHEA:22812]
  (6R)-5,10-methenyltetrahydrofolate + H2O = (6R)-10-formyltetrahydrofolate + H(+) [RHEA:23700]
